One subsystem of EMBL GEMs Mycobacterium leprae TN, a genome-scale metabolic model of Mycobacterium leprae TN: 14 reactions and 13 genes.
The model file names no subsystems; reactions are grouped by the subsystem or pathway that their identifiers have in BiGG, VMH, KEGG or MetaCyc, so a group may be only a fragment of its pathway.

- H+ + 2 Pyruvate → (S)-2-Acetolactate + CO2 in the cytosol. Acetolactate synthase (EC 2.2.1.6), encoded by (NP_301358.1 and NP_302165.1) or (NP_302165.1 and NP_302166.1) or (NP_302165.1 and NP_302389.1).
- (R)-2,3-Dihydroxy-3-methylbutanoate → 3-Methyl-2-oxobutanoate + H2O in the cytosol. Dihydroxy-acid dehydratase (2,3-dihydroxy-3-methylbutanoate) (EC 4.2.1.9), encoded by NP_302053.1 or NP_302670.1.
- 3-Methyl-2-oxobutanoate + Acetyl-CoA + H2O → 3-Carboxy-3-hydroxy-4-methylpentanoate + Coenzyme A + H+ in the cytosol. 2-isopropylmalate synthase (EC 2.3.3.13), encoded by NP_302512.2.
- 2-Isopropylmaleate + H2O ⇌ 3-Carboxy-3-hydroxy-4-methylpentanoate in the cytosol. 2-isopropylmalate hydratase (EC 4.2.1.33), encoded by NP_302158.1 and NP_302159.1.
- 2-Oxoglutarate + L-Valine ⇌ 3-Methyl-2-oxobutanoate + L-Glutamate in the cytosol. Valine transaminase (EC 2.6.1.6), encoded by NP_301654.1.
- 2-Oxoglutarate + L-Isoleucine ⇌ (S)-3-Methyl-2-oxopentanoate + L-Glutamate in the cytosol. Isoleucine transaminase (EC 2.6.1.42), encoded by NP_301654.1.
- 2-Oxoglutarate + L-Leucine ⇌ 4-Methyl-2-oxopentanoate + L-Glutamate in the cytosol. Leucine transaminase (EC 2.6.1.67), encoded by NP_301654.1.
- 3-Carboxy-2-hydroxy-4-methylpentanoate + Nicotinamide adenine dinucleotide → 3-Carboxy-4-methyl-2-oxopentanoate + H+ + Nicotinamide adenine dinucleotide - reduced in the cytosol. 3-isopropylmalate dehydrogenase (EC 1.1.1.85), encoded by NP_302162.1.
- 3-Carboxy-4-methyl-2-oxopentanoate + H+ → 4-Methyl-2-oxopentanoate + CO2 in the cytosol. 2-Oxo-4-methyl-3-carboxypentanoate decarboxylation (EC 1.1.1.85), spontaneous (no gene).
- 3-Carboxy-2-hydroxy-4-methylpentanoate ⇌ 2-Isopropylmaleate + H2O in the cytosol. 3-isopropylmalate dehydratase (EC 4.2.1.33), encoded by NP_302158.1 and NP_302159.1.
- L-Threonine → 2-Oxobutanoate + Ammonium in the cytosol. L-threonine deaminase (EC 4.3.1.19), encoded by NP_301876.1.
- 2-Oxobutanoate + H+ + Pyruvate → (S)-2-Aceto-2-hydroxybutanoate + CO2 in the cytosol. 2-aceto-2-hydroxybutanoate synthase (EC 2.2.1.6), no gene assigned.
- (S)-2-Aceto-2-hydroxybutanoate + H+ + Nicotinamide adenine dinucleotide phosphate - reduced ⇌ (R)-2,3-Dihydroxy-3-methylpentanoate + Nicotinamide adenine dinucleotide phosphate in the cytosol. Ketol-acid reductoisomerase (2-Acetolactate) (EC 1.1.1.86), encoded by NP_302164.1.
- (R)-2,3-Dihydroxy-3-methylpentanoate → (S)-3-Methyl-2-oxopentanoate + H2O in the cytosol. Dihydroxy-acid dehydratase (2,3-dihydroxy-3-methylpentanoate) (EC 4.2.1.9), encoded by NP_302053.1.

Genes: NP_301358.1, NP_302165.1, NP_302166.1, NP_302389.1, NP_302053.1, NP_302670.1, NP_301654.1, NP_302162.1, NP_302158.1, NP_302159.1, NP_302512.2, NP_302164.1, NP_301876.1

Subsystem: Valine, leucine, and isoleucine metabolism